(S)-3-hydroxy-3-methylglutaryl-CoA degradation in Syrrhaptes paradoxus

Class: Metabolic intermediate metabolism. Proteins placed by automatic annotation (unreviewed entries).

Sub-pathway: acetoacetate from (S)-3-hydroxy-3-methylglutaryl-CoA
Step 1 of 1: hydroxymethylglutaryl-CoA lyase (EC 4.1.3.4). Genes: Hmgcll1 (SYRPAR_R13089, A0A7L3AD42), Hmgcl (SYRPAR_R04282, A0A7L3AVE1)
  (3S)-3-hydroxy-3-methylglutaryl-CoA = acetoacetate + acetyl-CoA [RHEA:24404]
